2759694.3 (emmamglass/bacterialvaginosis_interactions): genome-scale metabolic model of Gardnerella massiliensis
File 2759694.3.sbml in the GitHub repository emmamglass/bacterialvaginosis_interactions.

The model has 698 reactions, 738 metabolites and 373 genes. Metabolites by compartment: cytosol 669, extracellular 69.
The model file names no subsystems; reactions are grouped by the subsystem or pathway that their identifiers have in BiGG, VMH, KEGG or MetaCyc, so a group may be only a fragment of its pathway.

Subsystems (reactions, genes):
- Reactions with no subsystem: 87, 42
- Exchange and demand reactions: 70, 0
- Transport: 61, 0
- Purine metabolism: 56, 60
- Fatty acid biosynthesis: 33, 6
- Pyrimidine metabolism: 29, 35
- Cysteine and methionine metabolism: 18, 21
- Glycolysis / Gluconeogenesis: 17, 22
- Phenylalanine, tyrosine and tryptophan biosynthesis: 14, 13
- One carbon pool by folate: 14, 9
- Pentose phosphate pathway: 13, 17
- Arginine and proline metabolism: 13, 10
- Glycine, serine and threonine metabolism: 11, 11
- Amino sugar and nucleotide sugar metabolism: 11, 8
- Nicotinate and nicotinamide metabolism: 10, 13
- Pantothenate and CoA biosynthesis: 10, 6
- Alanine, aspartate and glutamate metabolism: 10, 14
- Starch and sucrose metabolism: 9, 13
- Terpenoid backbone biosynthesis: 9, 6
- Folate biosynthesis: 9, 5
- Thiamine metabolism: 8, 6
- Phenylalanine metabolism: 8, 10
- Porphyrin and chlorophyll metabolism: 8, 9
- Peptidoglycan biosynthesis: 8, 6
- Glycerophospholipid metabolism: 7, 6
- Drug metabolism - other enzymes: 6, 6
- Vitamin B6 metabolism: 6, 3
- Riboflavin metabolism: 5, 4
- Glycerolipid metabolism: 5, 7
- Tyrosine metabolism: 5, 4
- Sphingolipid metabolism: 5, 2
- Pyruvate metabolism: 4, 4
- Streptomycin biosynthesis: 4, 4
- Lysine biosynthesis: 4, 7
- Propanoate metabolism: 4, 4
- Selenocompound metabolism: 4, 12
- Valine, leucine and isoleucine degradation: 4, 3
- Galactose metabolism: 3, 5
- Chloroalkane and chloroalkene degradation: 3, 3
- Citrate cycle (TCA cycle): 3, 4
- Carbon fixation in photosynthetic organisms: 3, 4
- Methane metabolism: 3, 3
- Fructose and mannose metabolism: 3, 4
- D-Glutamine and D-glutamate metabolism: 3, 3
- Valine, leucine and isoleucine biosynthesis: 3, 3
- Aminobenzoate degradation: 3, 3
- Taurine and hypotaurine metabolism: 3, 2
- Biotin metabolism: 2, 2
- D-Alanine metabolism: 2, 4
- Glyoxylate and dicarboxylate metabolism: 2, 3
- Ubiquinone and other terpenoid-quinone biosynthesis: 2, 3
- Nitrogen metabolism: 2, 5
- Aminoacyl-tRNA biosynthesis: 2, 4
- Butanoate metabolism: 2, 2
- Fatty Acid Degradation: 2, 2
- Naphthalene degradation: 2, 1
- Glutathione metabolism: 2, 1
- Inositol phosphate metabolism: 2, 1
- Tryptophan metabolism: 2, 3
- Pentose and glucuronate interconversions: 2, 2
- Cyanoamino acid metabolism: 2, 1
- Carotenoid biosynthesis: 2, 0
- pyoverdine I biosynthesis: 2, 0
- archaetidylserine and archaetidylethanolamine biosynthesis: 2, 0
- hypotaurine degradation: 2, 0
- cyanate degradation: 1, 1
- superpathway of seleno-compound metabolism: 1, 2
- Histidine metabolism: 1, 1
- base-degraded thiamine salvage: 1, 1
- Benzoate degradation: 1, 1
- molybdenum cofactor biosynthesis: 1, 2
- Biosynthesis of ansamycins: 1, 2
- Sulfur metabolism: 1, 1
- Fatty acid elongation: 1, 1
- enterobacterial common antigen biosynthesis: 1, 1
- Glycosphingolipid biosynthesis - ganglio series: 1, 1
- Steroid hormone biosynthesis: 1, 1
- Styrene degradation: 1, 2
- N-Glycan biosynthesis: 1, 1
- Limonene and pinene degradation: 1, 1
- Caprolactam degradation: 1, 1
- Synthesis and degradation of ketone bodies: 1, 1
- Butirosin and neomycin biosynthesis: 1, 1
- Phenylpropanoid biosynthesis: 1, 1
- Chlorocyclohexane and chlorobenzene degradation: 1, 1
- poly(ribitol phosphate) wall teichoic acid biosynthesis I (B. subtilis): 1, 0
- fructoselysine and psicoselysine degradation: 1, 0
- beta-Alanine metabolism: 1, 0
- L-methionine biosynthesis IV (archaea): 1, 0
- indole-3-acetate degradation: 1, 0
- superpathway of ergosterol biosynthesis I: 1, 0
- superpathway of phospholipid biosynthesis I (bacteria): 1, 0
- cellulose degradation I (cellulosome): 1, 0
- phosphopantothenate biosynthesis III (archaebacteria): 1, 0
- iron reduction and absorption: 1, 0
- hydrogen production I: 1, 0
- nitrogen fixation I (ferredoxin): 1, 0
- 1,3-propanediol biosynthesis (engineered): 1, 0

Biomass reaction Biomass Reaction: 0.4 Protein biosynthesis + 0.15 RNA transcription + 0.05 DNA replication + 0.05 Lipid + 0.2 Cell Wall polymer + 0.2 Cofactor Pool + 20 H2O + 20 ATP => Biomass + 20 ADP + 20 Phosphate